# Caffeine metabolism - Pelodiscus sinensis (Chinese soft-shelled turtle)
KEGG pathway pss00232
Organism: Pelodiscus sinensis (Chinese soft-shelled turtle) (Eukaryotes > Animals > Reptiles > Testudines)
Derived from the reference map by orthology, which does not show that the pathway is active here.
Class: Metabolism > Biosynthesis of other secondary metabolites

[Reactions]
* 1-Methylxanthine => 1-Methyluric acid. 1-Methylxanthine + H2O + Oxygen <=> 1-Methyluric acid + Hydrogen peroxide (R07942, EC 1.17.3.2). Catalysed by xanthine dehydrogenase/oxidase: XDH (102461631).
* 1,3,7-Trimethyluric acid => 3,6,8-Trimethylallantoin. 1,3,7-Trimethyluric acid + Oxygen + 2 H2O <=> 3,6,8-Trimethylallantoin + CO2 + Hydrogen peroxide (R07981, EC 1.7.3.3). Catalysed by urate oxidase: 102453497, 102453977.
* 1,7-Dimethylxanthine <=> 5-Acetylamino-6-formylamino-3-methyluracil (R07940, EC 2.3.1.5). Catalysed by arylamine N-acetyltransferase: 102453745, 102457700.
* 1,7-Dimethylxanthine => 1,7-Dimethyluric acid. 1,7-Dimethylxanthine + Oxygen + H2O <=> 1,7-Dimethyluric acid + Hydrogen peroxide (R07977, EC 1.17.3.2). Catalysed by xanthine dehydrogenase/oxidase: XDH.
* Theobromine => 3,7-Dimethyluric acid. Theobromine + H2O + Oxygen <=> 3,7-Dimethyluric acid + Hydrogen peroxide (R07978, EC 1.17.3.2). Catalysed by xanthine dehydrogenase/oxidase: XDH.
* 7-Methylxanthine => 7-Methyluric acid. 7-Methylxanthine + Oxygen + H2O <=> 7-Methyluric acid + Hydrogen peroxide (R07979, EC 1.17.3.2). Catalysed by xanthine dehydrogenase/oxidase: XDH.
